EMBL GEMs Legionella massiliensis LegA: 4 hydroxyphenylacetate catabolism
Organism: Legionella massiliensis LegA
6 reactions and 2 genes.
The model file names no subsystems; reactions are grouped by the subsystem or pathway that their identifiers have in BiGG, VMH, KEGG or MetaCyc, so a group may be only a fragment of its pathway.

1. 4 hydroxyphenylacetate 3 monooxygenase FADH2 (4HOXPACMOF), EC 1.14.14.9
   FADH2 + O2 + 4-Hydroxyphenylacetate => FAD + H2O + 3-4-Dihydroxyphenylacetate  (cytosol)
   Genes: WP_043874638.1

2. 3 4 dihydroxyphenylacetate 2 3 dioxygenase (DHPDO), EC 1.13.11.15
   O2 + 3-4-Dihydroxyphenylacetate => H+ + 2-Hydroxy-5-carboxymethylmuconate-Semialdehyde  (cytosol)

3. 5 carboxymethyl 2 hydroxymuconate delta isomerase (CMHMI), EC 5.3.3.10
   5-Carboxymethyl-2-hydroxymuconate => 5-Carboxy-2-oxohept-3-enedioate  (cytosol)

4. 5 carboxy 2 oxohept 3 enedioate decarboxylation (OPTCCL)
   H+ + 5-Carboxy-2-oxohept-3-enedioate => CO2 + 2-Hydroxyhepta-2-4-dienedioate  (cytosol)
   Genes: WP_043873032.1

5. 2hh24dd hydratase (2HH24DDH)
   H2O + 2-Hydroxyhepta-2-4-dienedioate => 4-Hydroxy-2-ketopimelate  (cytosol)

6. 4h2kpi Lyase (4H2KPILY), EC 4.1.2.52
   4-Hydroxy-2-ketopimelate => Pyruvate + Succinic semialdehyde  (cytosol)